One subsystem of Path2Models BMID000000140306, a genome-scale metabolic model of Paenibacillus terrae (strain HPL-003): 5 reactions and 2 genes.
The model assigns no subsystems; reactions are grouped by the KEGG pathway of their KEGG reaction, so a group may be only a fragment of its pathway. Arrows are two-way because the pipeline did not curate directions.

- H2O + (3R,6R)-1,3,4,6-tetrachlorocyclohexa-1,4-diene ⇌ H(+) + 2,4,5-trichlorocyclohexa-2,5-dien-1-ol + Cl(-) in the intracellular. 1,3,4,6-tetrachloro-1,4-cyclohexadiene chlorohydrolase (EC 3.8.1.5), encoded by HPL003_07000.
- H2O + 2,4,5-trichlorocyclohexa-2,5-dien-1-ol ⇌ H(+) + Cl(-) + 2,5-dichloro-2,5-cyclohexadiene-1,4-diol in the intracellular. R05370 (EC 3.8.1.5), encoded by HPL003_07000.
- H(+) + glycolate + Cl(-) ⇌ chloroacetate + H2O in the intracellular. Chloroacetic acid halidohydrolase (EC 3.8.1.10, 3.8.1.2, 3.8.1.3, 3.8.1.9), encoded by HPL003_21960.
- H2O + beta-hexachlorocyclohexane ⇌ H(+) + Cl(-) + beta-2,3,4,5,6-Pentachlorocyclohexanol in the intracellular. beta-hexachlorocyclohexane halidohydrolase (EC 3.8.1.5), encoded by HPL003_07000.
- H2O + beta-2,3,4,5,6-Pentachlorocyclohexanol ⇌ H(+) + Cl(-) + beta-2,3,5,6-Tetrachloro-1,4-cyclohexanediol in the intracellular. beta-2,3,4,5,6-Pentachlorocyclohexanol halidohydrolase (EC 3.8.1.5), encoded by HPL003_07000.

Genes: HPL003_07000, HPL003_21960

Subsystem: Chlorocyclohexane and chlorobenzene degradation